Organism: Triticum dicoccoides
Source: MapMan bin assignment (PLAZA 5.0)

Genes assigned to this bin (2):
- LOC119314633 (adenylate kinase isoenzyme 6 homolog)
- TRIDC6BG013590

MapMan bin: Protein biosynthesis > ribosome biogenesis > small ribosomal subunit (SSU) > SSU processome > pre-40S ribosomal subunit nuclear assembly > assembly factor (FAP7)
Identifier: 17.1.3.2.1.15
Parent bin: Protein biosynthesis > ribosome biogenesis > small ribosomal subunit (SSU) > SSU processome > pre-40S ribosomal subunit nuclear assembly
